Organism: Cetobacterium ceti. Proteins placed by automatic annotation (unreviewed entries).

Member: ethanolamine ammonia-lyase (EC 4.3.1.7). Genes: eutC (SAMN02745174_01145, A0A1T4MBF8), eutB (SAMN02745174_01144, A0A1T4MBW6)
  ethanolamine = acetaldehyde + NH4(+) [RHEA:15313]

Pathway: ethanolamine degradation (amine and polyamine degradation) in Cetobacterium ceti.
